One subsystem of Path2Models BMID000000141074, a genome-scale metabolic model of Ornithorhynchus anatinus: 1 reaction and 2 genes.
The model assigns no subsystems; reactions are grouped by the KEGG pathway of their KEGG reaction, so a group may be only a fragment of its pathway. Arrows are two-way because the pipeline did not curate directions.

1. Acetyl-CoA:carbon-dioxide ligase (ADP-forming), EC 6.4.1.2
   H(+) + malonyl-CoA(5-) + ADP + phosphate <-> acetyl-CoA(4-) + ATP + bicarbonate  (intracellular)
   Genes: ACACB or ACACA
   KEGG R00742

Genes: ACACB, ACACA

Subsystem: Tetracycline biosynthesis